Organism: Rattus norvegicus (translated from human by orthology)
Modification: acetylation

Substrates and sites (the sources may list a subunit or partner of the modifying enzyme):
- Tp53: Lys118 [SIGNOR; PMID 23431171]; Lys380 [SIGNOR; PMID 23431171]

Enzyme: Kat6b